Pathway: Motor proteins - Tarenaya hassleriana (spider flower)
KEGG pathway thj04814
Organism: Tarenaya hassleriana (spider flower) (Eukaryotes > Plants > Eudicots > Caper family)
Genes are placed on KEGG's reference pathway by orthology. The organism may not use every step.
Class: Cellular Processes > Cell motility

[Genes]
* 104809129: dynein light chain 1, cytoplasmic-like [K10418]
* 104802579: dynein light chain LC6, flagellar outer arm [K10418]
* 104815103: uncharacterized protein LOC104815103 [K10418]
* 109116553: LOW QUALITY PROTEIN: dynein light chain 1, cytoplasmic-like [K10418]
* 104821782: dynein light chain 1, cytoplasmic-like [K10418]
* 104817983: dynein light chain 1, cytoplasmic [K10418]
* 104822993: dynein light chain 1, cytoplasmic [K10418]
* 104818718: F-actin-capping protein subunit alpha [K10364]
* 104800098: probable F-actin-capping protein subunit beta isoform X1 [K10365]
* 104805766: tubulin alpha-6 chain-like [K07374]
* 104807533: tubulin alpha-3 chain [K07374]
* 104804190: tubulin alpha chain-like [K07374]
* 104807647: tubulin alpha chain isoform X1 [K07374]
* 104811075: tubulin alpha-3 chain-like isoform X1 [K07374]
* 104824930: tubulin alpha chain-like [K07374]
* 104826499: tubulin alpha-2 chain-like [K07374]
* 104798590: tubulin beta chain-like [K07375]
* 104799411: tubulin beta-2 chain-like [K07375]
* 104800712: tubulin beta-2 chain-like [K07375]
* 104810737: tubulin beta-2 chain [K07375]
* 104807089: LOW QUALITY PROTEIN: tubulin beta-8 chain [K07375]
* 104809488: tubulin beta-5 chain [K07375]
* 104800466: tubulin beta-5 chain-like [K07375]
* 104814346: tubulin beta chain [K07375]
* 104812238: tubulin beta chain-like isoform X1 [K07375]
* 104815799: tubulin beta-2 chain-like [K07375]
* 104826302: tubulin beta-2 chain-like [K07375]
* 104811413: tubulin beta-1 chain-like [K07375]
* 104811205: tubulin beta-4 chain [K07375]
* 104813787: tubulin beta-1 chain [K07375]
* 104814898: tubulin beta-2 chain-like [K07375]
* 104821546: tubulin beta-8 chain-like [K07375]
* 104817337: tubulin gamma-2 chain [K10389]
* 104799758: kinesin-like protein KIN-5C [K10398]
* 104799469: kinesin-like protein KIN-5D isoform X1 [K10398]
* 104806586: kinesin-like protein KIN-5B [K10398]
* 104823493: kinesin-like protein KIN-5C [K10398]
* 104815761: kinesin-like protein KIN-5A [K10398]
* 104826348: kinesin-like protein KIN-5A [K10398]
* 104800205: kinesin-like protein KIN-7C, mitochondrial [K11498]
* 104807759: kinesin-like protein KIN-7D, mitochondrial isoform X1 [K11498]
* 104807771: kinesin-like protein KIN-7E [K11498]
* 104804112: kinesin-like protein KIN-7E [K11498]
* 104804119: kinesin-like protein KIN-7D, mitochondrial [K11498]
* 104809938: kinesin-like protein KIN-7L, chloroplastic isoform X1 [K11498]
* 104810653: kinesin-like protein KIN-7I [K11498]
* 104810981: kinesin-like protein KIN-7B isoform X1 [K11498]
* 104799284: kinesin-like protein KIN-7K, chloroplastic isoform X1 [K11498]
* 104816760: kinesin-like protein KIN-7N [K11498]
* 104824800: kinesin-like protein KIN-7D, mitochondrial [K11498]
* 104816404: kinesin-like protein KIN-7O isoform X1 [K11498]
* 104813906: kinesin-like protein KIN-7A [K11498]
* 104812150: kinesin-like protein KIN-7A isoform X1 [K11498]
* 104819184: kinesin-like protein KIN-7H isoform X1 [K11498]
* 104821320: kinesin-like protein KIN-7G isoform X1 [K11498]
* 104813894: kinesin-like protein KIN-8A [K26157]
* 104798446: kinesin-like protein KIN-8B [K26157]
* 104818166: kinesin-like protein KIN-10C isoform X1 [K10403]
* 104816272: kinesin-like protein KIN-10B isoform X1 [K10403]
* 104810947: kinesin-like protein KIN-12E [K10400]
* 104808676: kinesin-like protein KIN-12B [K10400]
* 104803444: kinesin-like protein KIN-12D [K10400]
* 104804780: kinesin-like protein KIN-12B [K10400]
* 104826489: kinesin-like protein KIN-12F [K10400]
* 104824725: kinesin-like protein KIN-12C isoform X1 [K10400]
* 104810522: kinesin-like protein KIN-13B [K10393]
* 104820296: kinesin-like protein KIN-13A [K10393]
* 104815525: kinesin-like protein KIN-13B [K10393]
* 104821779: kinesin-like protein KIN-13A [K10393]
* 104817988: kinesin-like protein KIN-13B [K10393]
* 104799885: kinesin-like protein KIN-14N [K10405; EC 5.6.1.4]
* 104806262: kinesin-like protein KIN-14C [K10405; EC 5.6.1.4]
* 104813408: kinesin-like protein KIN-14N [K10405; EC 5.6.1.4]
* 104812529: kinesin-like protein KIN-14C isoform X1 [K10405; EC 5.6.1.4]
* 104802188: kinesin-like protein KIN-14G [K10406]
* 104802785: kinesin-like protein KIN-14G [K10406]
* 104809394: kinesin-like protein KIN-14G isoform X1 [K10406]
* 104805909: kinesin-like protein KIN-14G [K10406]
* 104804702: kinesin-like protein KIN-14G isoform X1 [K10406]
* 104807667: kinesin-like protein KIF3B isoform X1 [K10406]
* 104816416: kinesin-like protein KIN-14G isoform X1 [K10406]
* 104820713: kinesin-like protein KIN-14G [K10406]
* 104818697: kinesin-like protein KIN-14G [K10406]
* 104812143: kinesin-like protein KIN-14G isoform X1 [K10406]
* 104804182: LOW QUALITY PROTEIN: osmotic avoidance abnormal protein 3-like [K10406]
* 104812281: uncharacterized protein LOC104812281 [K10406]
* 104822716: LOW QUALITY PROTEIN: kinesin-like protein KIN-14F [K10406]
* 104823585: kinesin-like protein KIN-14G isoform X1 [K10406]
* 104801057: myosin-7 [K10357]
* 104808026: myosin-11-like [K10357]
* 104801116: myosin-6 [K10357]
* 104802247: myosin-16 isoform X1 [K10357]
* 104803707: myosin-15 [K10357]
* 104804032: myosin-14 isoform X1 [K10357]
* 104799906: myosin-2-like [K10357]
* 104800944: myosin-12 isoform X1 [K10357]
* 104811845: myosin-2-like isoform X1 [K10357]
* 104814540: myosin-14 isoform X1 [K10357]
* 104823748: myosin-11 [K10357]
* 104811004: myosin-17 [K10357]
* 104812230: myosin-5 [K10357]
* 104799455: actin-7 [K10355]
* 104810782: actin-11 [K10355]
* 104799295: actin-1-like [K10355]
* 104799444: actin [K10355]
* 104802570: actin-1-like [K10355]
* 104805506: actin-1 [K10355]
* 104806563: actin-1 [K10355]
* 104809929: actin-1-like [K10355]
* 104814876: actin-12-like [K10355]
* 104815442: actin-2 [K10355]
* 104815553: actin-2-like [K10355]
* 104823416: actin [K10355]
* 104824474: actin-1 [K10355]
* 104799344: actin-like [K10355]
* 104826771: actin-1-like [K10355]
